A KEGG organism pathway
Organism: Photobacterium piscicola (Prokaryotes > Bacteria > other Gammaproteobacteria > Photobacterium)
The steps and any description are KEGG's general ones. This genome's genes are matched to them by orthology.
Only part of this genome's gene assignments is listed here.

Reactions:
Trinitrotoluene => 4-Hydroxylamino-2,6-dinitrotoluene. Trinitrotoluene + 2 NADPH + 2 H+ <=> 4-Hydroxylamino-2,6-dinitrotoluene + 2 NADP+ + H2O (R08014, EC 1.-.-.-). Catalysed by nitroreductase / dihydropteridine reductase: nfsB (ACJZU6_19880).
Trinitrotoluene => 4-Hydroxylamino-2,6-dinitrotoluene. Trinitrotoluene + 2 NADH + 2 H+ <=> 4-Hydroxylamino-2,6-dinitrotoluene + 2 NAD+ + H2O (R08017, EC 1.-.-.-). Catalysed by nitroreductase / dihydropteridine reductase: nfsB.
Trinitrotoluene => 2-Hydroxylamino-4,6-dinitrotoluene. Trinitrotoluene + 2 NADH + 2 H+ <=> 2-Hydroxylamino-4,6-dinitrotoluene + 2 NAD+ + H2O (R08042, EC 1.-.-.-). Catalysed by nitroreductase / dihydropteridine reductase: nfsB.

This pathway is Nitrotoluene degradation - Photobacterium piscicola.
KEGG pathway ppil00633
Class: Metabolism > Xenobiotics biodegradation and metabolism
